Tartrate degradation in Novosphingobium hassiacum

Class: Carbohydrate acid metabolism. Proteins placed by automatic annotation (unreviewed entries).

Sub-pathway: 2-hydroxy-3-oxosuccinate from L-tartrate
Step 1 of 1: tartrate dehydrogenase (EC 1.1.1.93); tartrate decarboxylase (EC 4.1.1.73); D-malate dehydrogenase (decarboxylating) (EC 1.1.1.83). Genes: GGQ88_002858 (A0A7W6A1K3)
  tartrate + NAD(+) = 2-hydroxy-3-oxosuccinate + NADH + H(+) [RHEA:18853]
  (2R,3R)-tartrate + H(+) = (R)-glycerate + CO2 [RHEA:13317]
  (2R,3S)-tartrate + NAD(+) = 2-hydroxy-3-oxosuccinate + NADH + H(+) [RHEA:16457]
  (2R,3R)-tartrate + NAD(+) = 2-hydroxy-3-oxosuccinate + NADH + H(+) [RHEA:15209]
  (R)-malate + NAD(+) = pyruvate + CO2 + NADH [RHEA:18365]
